Organism: Pseudomonas jessenii. Proteins placed by automatic annotation (unreviewed entries).

Sub-pathway: succinate from succinyl-CoA (ligase route)
Step 1 of 1: succinate--CoA ligase (ADP-forming) (EC 6.2.1.5); succinate--CoA ligase (GDP-forming) (EC 6.2.1.4). Genes: sucD (SAMN04490187_2633, A0A231GN71), sucC (SAMN04490187_2632, A0A231GND6), sucD (FHG55_07095, A0A5C4L2G0), sucC (FHG55_07100, A0A5C4L313)
  succinate + ATP + CoA = succinyl-CoA + ADP + phosphate [RHEA:17661]
  GTP + succinate + CoA = succinyl-CoA + GDP + phosphate [RHEA:22120]

Sub-pathway: fumarate from succinate (eukaryal route)
Step 1 of 1: succinate dehydrogenase (EC 1.3.5.1). Genes: SAMN04490187_2625 (A0A231GN21), FHG55_07125 (A0A5C4L0F5)
  a quinone + succinate = fumarate + a quinol [RHEA:40523]

Sub-pathway: (S)-malate from fumarate
Step 1 of 1: fumarate hydratase (EC 4.2.1.2). Genes: fumC (SAMN04490187_1767, A0A231GIH6), fumC (SAMN04490187_5570, A0A231GKM2), fumC (FHG55_16250, A0A5C4KYD5), fumC (FHG55_04895, A0A5C4L573)
  (S)-malate = fumarate + H2O [RHEA:12460]

Sub-pathway: oxaloacetate from (S)-malate (quinone route)
Step 1 of 1: malate dehydrogenase (quinone) (EC 1.1.5.4). Genes: mqo (SAMN04490187_3485, A0A231G0R0), mqo (SAMN04490187_6148, A0A231GM68), mqo (FHG55_13620, A0A5C4KZ35), mqo (FHG55_08270, A0A5C4L126)
  (S)-malate + a quinone = a quinol + oxaloacetate [RHEA:46012]

Sub-pathway: isocitrate from oxaloacetate
Step 1 of 2: citrate synthase (unknown stereospecificity) (EC 2.3.3.16); citrate (Si)-synthase (EC 2.3.3.1). Genes: SAMN04490187_2622 (A0A231GN35), gltA (FHG55_07140, A0A5C4L0X6)
  oxaloacetate + acetyl-CoA + H2O = citrate + CoA + H(+) [RHEA:16845]
Step 1 of 2: citrate synthase (unknown stereospecificity) (EC 2.3.3.16); citrate (Si)-synthase (EC 2.3.3.1); 2-methylcitrate synthase (EC 2.3.3.5). Genes: SAMN04490187_2785 (A0A231GNJ9), prpC (FHG55_25525, A0A5C4KSU9)
  oxaloacetate + acetyl-CoA + H2O = citrate + CoA + H(+) [RHEA:16845]
  propanoyl-CoA + oxaloacetate + H2O = (2S,3S)-2-methylcitrate + CoA + H(+) [RHEA:23780]
Step 2 of 2: aconitate hydratase (EC 4.2.1.3). Genes: SAMN04490187_2854 (A0A231GNL1), SAMN04490187_4489 (A0A231GQI4), acnA (FHG55_25400, A0A5C4KSI1)
  citrate = D-threo-isocitrate [RHEA:10336]
Step 2 of 2: aconitate hydratase (EC 4.2.1.3); 2-methylisocitrate dehydratase (EC 4.2.1.99). Genes: SAMN04490187_3729 (A0A1H4R299), acnB (FHG55_28430, A0A5C4KQJ5)
  citrate = D-threo-isocitrate [RHEA:10336]
  (2S,3R)-3-hydroxybutane-1,2,3-tricarboxylate = 2-methyl-cis-aconitate + H2O [RHEA:17941]

Not placed at a step:
Other members. Genes: SAMN04490187_2624 (A0A231GN41), sdhD (FHG55_07130, A0A5C4L161)

Pathway: tricarboxylic acid cycle (carbohydrate metabolism) in Pseudomonas jessenii.
